MapMan bin: RNA biosynthesis > transcriptional regulation > transcription factor (GRAS)
Species: Zea mays
Database: MapMan bin assignment (MapMan store resource 537)
Identifier: 15.5.12
Parent bin: RNA biosynthesis > transcriptional regulation

Genes assigned to this bin (87):
LOC100127531, LOC100191728, LOC100194157, LOC100216906, LOC100272800, LOC100273177, LOC100273879, LOC100274201, LOC100274320, LOC100279263, LOC100279420, LOC100279519, LOC100279528, LOC100281386, LOC100281447, LOC100281548, LOC100281784, LOC100283946, LOC100381402, LOC100381701, LOC100382187, LOC100383117, LOC100383464, LOC100383480, LOC100384069,
LOC100501406, LOC100502252, LOC103625927, LOC103626839, LOC103629255, LOC103630207, LOC103630377, LOC103630535, LOC103630560, LOC103631021, LOC103631073, LOC103634103, LOC103634376, LOC103635363, LOC103635972, LOC103636297, LOC103636850, LOC103638811, LOC103640045, LOC103640248, LOC103643668, LOC103643942, LOC103644258, LOC103644410, LOC103646038,
LOC103647790, LOC103647799, LOC103648347, LOC103650192, LOC103652347, LOC103652667, LOC103652715, LOC103654627, LOC103655152, LOC107228384, LOC115072886, LOC542138, SCR, Zm00001d003553, Zm00001d003657, Zm00001d007248, Zm00001d007713, Zm00001d018956, Zm00001d019838, Zm00001d022116, Zm00001d022162, Zm00001d023247, Zm00001d024145, Zm00001d025133, Zm00001d026108,
Zm00001d029474, Zm00001d031615, Zm00001d038518, Zm00001d041498, Zm00001d041919, Zm00001d042852, Zm00001d047266, Zm00001d047957, Zm00001d048600, Zm00001d048601, Zm00001d048603, Zm00001d052464
